Cytoskeleton organisation > microfilament network > actin polymerisation > Arp2/3 actin polymerization initiation complex > component ArpC5
Beta vulgaris subsp. vulgaris, MapMan bin assignment (MapMan store resource 534)

Identifier: 20.2.2.1.7
Parent bin: Cytoskeleton organisation > microfilament network > actin polymerisation > Arp2/3 actin polymerization initiation complex

Genes assigned to this bin (1):
- bv1_017990_ztoy
